L-tryptophan biosynthesis in Aggregatibacter segnis ATCC 33393

Class: Amino-acid biosynthesis. Proteins placed by automatic annotation (unreviewed entries).

Sub-pathway: L-tryptophan from chorismate
Step 1 of 5: anthranilate synthase (EC 4.1.3.27). Genes: trpE (HMPREF9064_0952, E6KXS0)
  chorismate + L-glutamine = anthranilate + pyruvate + L-glutamate + H(+) [RHEA:21732]
Step 2 of 5: anthranilate phosphoribosyltransferase (EC 2.4.2.18). Genes: trpD (HMPREF9064_0955, E6KXS3)
  N-(5-phospho-beta-D-ribosyl)anthranilate + diphosphate = 5-phospho-alpha-D-ribose 1-diphosphate + anthranilate [RHEA:11768]
Step 4 of 5: indole-3-glycerol-phosphate synthase (EC 4.1.1.48); phosphoribosylanthranilate isomerase (EC 5.3.1.24). Genes: trpCF (HMPREF9064_0956, E6KXS4)
  1-(2-carboxyphenylamino)-1-deoxy-D-ribulose 5-phosphate + H(+) = (1S,2R)-1-C-(indol-3-yl)glycerol 3-phosphate + CO2 + H2O [RHEA:23476]
  N-(5-phospho-beta-D-ribosyl)anthranilate = 1-(2-carboxyphenylamino)-1-deoxy-D-ribulose 5-phosphate [RHEA:21540]
Step 5 of 5: tryptophan synthase (EC 4.2.1.20). Genes: trpB (HMPREF9064_0970, E6KXT8), trpA (HMPREF9064_0971, E6KXT9)
  (1S,2R)-1-C-(indol-3-yl)glycerol 3-phosphate + L-serine = D-glyceraldehyde 3-phosphate + L-tryptophan + H2O [RHEA:10532]
